MAFK: predicted functional interactions
Reactome functional interaction network. Organism: Homo sapiens.

MAFK has a predicted functional interaction (classifier score) with BACH2 (0.97), HOXD12 (0.91), NFE2L1 (0.91), NFE2L2 (0.95), NFE2L3 (0.94), TP53 (0.91), ZBTB24 (0.91).